1852364.3 (emmamglass/ProbioticsAndWomensHealth): Riboflavin metabolism
Organism: Enterococcus timonensis
4 reactions and 10 genes.
The model file names no subsystems; reactions are grouped by the subsystem or pathway that their identifiers have in BiGG, VMH, KEGG or MetaCyc, so a group may be only a fragment of its pathway.
Gene identifiers with a prefix, such as anm:GFC28_401, appear to be sequence matches in KEGG and can belong to other species.

1. 5-amino-6-(5-phosphoribitylamino)uracil phosphatase (rxn31834_c), EC 3.1.3.-, 3.1.3.104
   5-Amino-6--5-phosphoribitylaminouracil + H2O → 4--1-D-Ribitylamino-5-aminouracil + Phosphate  (cytosol)
   Genes: anm:GFC28_401 or erm:EYR00_04730 or oih:OB2536 or lpl:lp_1723 or bthv:CQJ30_07105 or efa:EF1039 or bsaf:BSL056_17980 or vne:CFK40_06575

2. Fmn Hydrolase (rxn38689_c), EC 3.1.3.-, 3.1.3.102, 3.1.3.2
   FMN + H2O → Riboflavin + Phosphate + H+  (cytosol)
   Genes: erm:EYR00_04730

3. ATP:riboflavin 5'-phosphotransferase (rxn32424_c), EC 2.7.1.26
   ATP + Riboflavin ⇌ ADP + FMN  (cytosol)
   Genes: sbr:SY1_23010 or edu:LIU_09730

4. ATP:FMN adenylyltransferase (rxn33129_c), EC 2.7.7.2
   ATP + FMN → FAD + PPi  (cytosol)
   Genes: sbr:SY1_23010 or edu:LIU_09730

Genes: anm:GFC28_401, erm:EYR00_04730, oih:OB2536, lpl:lp_1723, bthv:CQJ30_07105, efa:EF1039, bsaf:BSL056_17980, vne:CFK40_06575, sbr:SY1_23010, edu:LIU_09730